Pathway: Neuroactive ligand signaling - Phaeodactylum tricornutum
KEGG pathway pti04082
Organism: Phaeodactylum tricornutum (Eukaryotes > Protists > Stramenopiles > Diatoms)
The steps and any description are KEGG's general ones. This genome's genes are matched to them by orthology.
Class: Environmental Information Processing > Signaling molecules and interaction

[Interactions and regulation (reference wiring, genes placed by orthology)]
  4-Aminobutanoate is linked to PHATRDRAFT_bd1740 [GABBR] and PHATRDRAFT_47656 [SLC6A1] (relation type not given).
  PHATRDRAFT_bd1740 [GABBR] activates PHATR_36721 [GNAO]/PHATRDRAFT_21897 [GNB1].
  4-Aminobutanoate is linked to PHATRDRAFT_9355 [SLC32A] (relation type not given).
  Glycine is linked to PHATRDRAFT_9355 [SLC32A] (relation type not given).

[Genes]
  PHATRDRAFT_9413: hypothetical protein [K04345; EC 2.7.11.11]
  PHATR_36721: hypothetical protein [K04534]
  PHATRDRAFT_21897: G protein beta subunit [K04536]
  PHATRDRAFT_bd1740: hypothetical protein [K04615]
  PHATRDRAFT_47656: hypothetical protein [K05034]
  PHATRDRAFT_9355: hypothetical protein [K15015]
